Organism: Faecalibacter macacae. Proteins placed by automatic annotation (unreviewed entries).

Sub-pathway: CDP-diacylglycerol from sn-glycerol 3-phosphate
Step 3 of 3: phosphatidate cytidylyltransferase (EC 2.7.7.41). Genes: EAH69_03730 (A0A3L9MGY3)
  a 1,2-diacyl-sn-glycero-3-phosphate + CTP + H(+) = a CDP-1,2-diacyl-sn-glycerol + diphosphate [RHEA:16229]

Pathway: CDP-diacylglycerol biosynthesis (phospholipid metabolism) in Faecalibacter macacae.
